A KEGG organism pathway
Organism: Achromobacter aegrifaciens (Prokaryotes > Bacteria > Betaproteobacteria > Achromobacter)
The steps and any description are KEGG's general ones. This genome's genes are matched to them by orthology.

Genes
RA224_08155: 16S ribosomal RNA [K01977]
RA224_22645: 16S ribosomal RNA [K01977]
RA224_28535: 16S ribosomal RNA [K01977]
RA224_28550: 16S ribosomal RNA [K01977]
RA224_08160: 23S ribosomal RNA [K01980]
RA224_22630: 23S ribosomal RNA [K01980]
RA224_28520: 23S ribosomal RNA [K01980]
RA224_28545: 23S ribosomal RNA [K01980]
rrf (RA224_08165): 5S ribosomal RNA [K01985]
rrf (RA224_22625): 5S ribosomal RNA [K01985]
rrf (RA224_28510): 5S ribosomal RNA [K01985]
rrf (RA224_28515): 5S ribosomal RNA [K01985]
rrf (RA224_28540): 5S ribosomal RNA [K01985]
rpsA (RA224_24220): 30S ribosomal protein S1 [K02945]
rpsB (RA224_18865): 30S ribosomal protein S2 [K02967]
rpsC (RA224_31905): 30S ribosomal protein S3 [K02982]
rpsD (RA224_31750): 30S ribosomal protein S4 [K02986]
rpsE (RA224_31790): 30S ribosomal protein S5 [K02988]
rpsF (RA224_23660): 30S ribosomal protein S6 [K02990]
rpsG (RA224_31955): 30S ribosomal protein S7 [K02992]
rpsH (RA224_31805): 30S ribosomal protein S8 [K02994]
rpsI (RA224_29090): 30S ribosomal protein S9 [K02996]
rpsJ (RA224_31940): 30S ribosomal protein S10 [K02946]
rpsK (RA224_31755): 30S ribosomal protein S11 [K02948]
rpsL (RA224_31960): 30S ribosomal protein S12 [K02950]
rpsM (RA224_31760): 30S ribosomal protein S13 [K02952]
rpsN (RA224_31810): 30S ribosomal protein S14 [K02954]
rpsO (RA224_26630): 30S ribosomal protein S15 [K02956]
rpsP (RA224_22300): 30S ribosomal protein S16 [K02959]
rpsQ (RA224_31890): 30S ribosomal protein S17 [K02961]
rpsR (RA224_23650): 30S ribosomal protein S18 [K02963]
rpsS (RA224_31915): 30S ribosomal protein S19 [K02965]
rpsT (RA224_12375): 30S ribosomal protein S20 [K02968]
rpsU (RA224_22200): 30S ribosomal protein S21 [K02970]
rplA (RA224_32015): 50S ribosomal protein L1 [K02863]
rplB (RA224_31920): 50S ribosomal protein L2 [K02886]
rplC (RA224_31935): 50S ribosomal protein L3 [K02906]
rplD (RA224_31930): 50S ribosomal protein L4 [K02926]
rplE (RA224_31815): 50S ribosomal protein L5 [K02931]
rplF (RA224_31800): 50S ribosomal protein L6 [K02933]
rplI (RA224_23645): 50S ribosomal protein L9 [K02939]
rplJ (RA224_32010): 50S ribosomal protein L10 [K02864]
rplK (RA224_32020): 50S ribosomal protein L11 [K02867]
rplL (RA224_32005): 50S ribosomal protein L7/L12 [K02935]
rplM (RA224_29095): 50S ribosomal protein L13 [K02871]
rplN (RA224_31825): 50S ribosomal protein L14 [K02874]
rplO (RA224_31780): 50S ribosomal protein L15 [K02876]
rplP (RA224_31900): 50S ribosomal protein L16 [K02878]
rplQ (RA224_31740): 50S ribosomal protein L17 [K02879]
rplR (RA224_31795): 50S ribosomal protein L18 [K02881]
rplS (RA224_24070): 50S ribosomal protein L19 [K02884]
rplT (RA224_21385): 50S ribosomal protein L20 [K02887]
rplU (RA224_30155): 50S ribosomal protein L21 [K02888]
rplV (RA224_31910): 50S ribosomal protein L22 [K02890]
rplW (RA224_31925): 50S ribosomal protein L23 [K02892]
rplX (RA224_31820): 50S ribosomal protein L24 [K02895]
RA224_04790: 50S ribosomal protein L25/general stress protein Ctc [K02897]
rpmA (RA224_30160): 50S ribosomal protein L27 [K02899]
rpmB (RA224_08295): 50S ribosomal protein L28 [K02902]
rpmC (RA224_31895): 50S ribosomal protein L29 [K02904]
rpmD (RA224_31785): 50S ribosomal protein L30 [K02907]
RA224_23960: type
rpmF (RA224_25110): 50S ribosomal protein L32 [K02911]
rpmG (RA224_08290): 50S ribosomal protein L33 [K02913]
rpmH (RA224_32300): 50S ribosomal protein L34 [K02914]
rpmI (RA224_21390): 50S ribosomal protein L35 [K02916]
rpmJ (RA224_31765): 50S ribosomal protein L36 [K02919]

This pathway is Ribosome - Achromobacter aegrifaciens.
KEGG pathway aaeg03010
Class: Genetic Information Processing > Translation
